Protein homeostasis > autophagy > initiation complex > accessory component ATG101
Utricularia gibba, MapMan bin assignment (PLAZA 5.0)

Identifier: 19.3.1.4
Parent bin: Protein homeostasis > autophagy > initiation complex

Genes assigned to this bin (1):
- unitig_736.g22369
